EMBL GEMs Marinobacter daepoensis DSM 16072: Membrane Lipid Metabolism
Organism: Marinobacter daepoensis DSM 16072
51 reactions and 29 genes.
The model file names no subsystems; reactions are grouped by the subsystem or pathway that their identifiers have in BiGG, VMH, KEGG or MetaCyc, so a group may be only a fragment of its pathway.

reaction | equation | compartment | EC | gene rule | PMID
Acyl-CoA dehydrogenase (butanoyl-CoA) | Butanoyl-CoA + FAD <-> Crotonoyl-CoA + FADH2 | cytosol | 1.3.99.3 | WP_029652264.1 or WP_029652813.1 or WP_029652814.1 or WP_029654606.1 or WP_029654757.1 or WP_029655081.1 | -
3-hydroxyacyl-CoA dehydratase (3-hydroxybutanoyl-CoA) | (S)-3-Hydroxybutanoyl-CoA <-> Crotonoyl-CoA + H2O | cytosol | 4.2.1.55 | WP_029652263.1 or WP_029653610.1 or WP_029653652.1 | -
Acyl-CoA dehydrogenase (hexanoyl-CoA) | FAD + Hexanoyl-CoA (n-C6:0CoA) <-> FADH2 + Trans-Hex-2-enoyl-CoA | cytosol | 1.3.99.3 | WP_029652264.1 or WP_029652813.1 or WP_029652814.1 or WP_029654606.1 or WP_029654757.1 or WP_029655081.1 | -
3-hydroxyacyl-CoA dehydratase (3-hydroxyhexanoyl-CoA) | (S)-3-Hydroxyhexanoyl-CoA <-> H2O + Trans-Hex-2-enoyl-CoA | cytosol | 4.2.1.74 | WP_029652263.1 or WP_029653610.1 or WP_029653652.1 | -
Acyl-CoA dehydrogenase (octanoyl-CoA) | FAD + Octanoyl-CoA (n-C8:0CoA) <-> FADH2 + Trans-Oct-2-enoyl-CoA | cytosol | 1.3.99.3 | WP_029652264.1 or WP_029652813.1 or WP_029652814.1 or WP_029654606.1 or WP_029654757.1 or WP_029655081.1 | -
3-hydroxyacyl-CoA dehydratase (3-hydroxyoctanoyl-CoA) | (S)-3-Hydroxyoctanoyl-CoA <-> H2O + Trans-Oct-2-enoyl-CoA | cytosol | 4.2.1.74 | WP_029652263.1 or WP_029653610.1 or WP_029653652.1 | -
Acyl-CoA dehydrogenase (dodecanoyl-CoA) | Dodecanoyl-CoA (n-C12:0CoA) + FAD -> Trans-Dodec-2-enoyl-CoA + FADH2 | cytosol | 1.3.99.3 | WP_029652264.1 or WP_029652813.1 or WP_029652814.1 or WP_029654606.1 or WP_029654757.1 or WP_029655081.1 | -
3-hydroxyacyl-CoA dehydratase (3-hydroxydodecanoyl-CoA) | (S)-3-Hydroxydodecanoyl-CoA <-> Trans-Dodec-2-enoyl-CoA + H2O | cytosol | 4.2.1.74 | WP_029652263.1 or WP_029653610.1 or WP_029653652.1 | -
Acyl-CoA dehydrogenase (tetradecanoyl-CoA) | FAD + Tetradecanoyl-CoA (n-C14:0CoA) <-> FADH2 + Trans-Tetradec-2-enoyl-CoA | cytosol | 1.3.99.3 | WP_029652264.1 or WP_029652813.1 or WP_029652814.1 or WP_029654606.1 or WP_029654757.1 or WP_029655081.1 | -
3-cis-2-trans-enoyl-CoA isomerase | Tetradecenoyl-CoA (n-C14:1CoA) <-> Trans-Tetradec-2-enoyl-CoA | cytosol | 5.3.3.8 | WP_029652263.1 or WP_029654261.1 | -
3-hydroxyacyl-CoA dehydratase (3-hydroxytetradecanoyl-CoA) | (S)-3-Hydroxytetradecanoyl-CoA <-> H2O + Trans-Tetradec-2-enoyl-CoA | cytosol | 4.2.1.74 | WP_029652263.1 or WP_029653610.1 or WP_029653652.1 | -
Acyl-CoA dehydrogenase (octadecanoyl-CoA) | FAD + Stearoyl-CoA (n-C18:0CoA) <-> FADH2 + Trans-Octadec-2-enoyl-CoA | cytosol | - | WP_029652264.1 or WP_029652813.1 or WP_029652814.1 or WP_029654606.1 or WP_029654757.1 or WP_029655081.1 | -
3-cis-2-trans-enoyl-CoA isomerase | Octadecenoyl-CoA (n-C18:1CoA) <-> Trans-Octadec-2-enoyl-CoA | cytosol | 5.3.3.8 | WP_029652263.1 or WP_029654261.1 | -
3-hydroxyacyl-CoA dehydratase (3-hydroxyoctadecanoyl-CoA) | (S)-3-Hydroxyoctadecanoyl-CoA <-> H2O + Trans-Octadec-2-enoyl-CoA | cytosol | 4.2.1.134 | WP_029652263.1 or WP_029653610.1 | -
3-cis-2-trans-enoyl-CoA isomerase | Hexadecenoyl-CoA (n-C16:1CoA) <-> Trans-Hexadec-2-enoyl-CoA | cytosol | 5.3.3.8 | WP_029652263.1 or WP_029654261.1 | -
Acyl-CoA dehydrogenase (hexadecanoyl-CoA) | FAD + Palmitoyl-CoA (n-C16:0CoA) <-> FADH2 + Trans-Hexadec-2-enoyl-CoA | cytosol | 1.3.99.3 | WP_029652264.1 or WP_029652813.1 or WP_029652814.1 or WP_029654606.1 or WP_029654757.1 or WP_029655081.1 | -
3-hydroxyacyl-CoA dehydratase (3-hydroxyhexadecanoyl-CoA) | (S)-3-Hydroxyhexadecanoyl-CoA <-> H2O + Trans-Hexadec-2-enoyl-CoA | cytosol | 4.2.1.74 | WP_029652263.1 or WP_029653610.1 or WP_029653652.1 | -
Acetyl-CoA C-acetyltransferase | 2 Acetyl-CoA <-> Acetoacetyl-CoA + CoA | cytosol | 2.3.1.9 | WP_029652422.1 or WP_029654243.1 or WP_029655629.1 or WP_051146606.1 | -
3-hydroxyacyl-CoA dehydrogenase (acetoacetyl-CoA) | Acetoacetyl-CoA + H+ + NADH <-> (S)-3-Hydroxybutanoyl-CoA + NAD+ | cytosol | 1.1.1.35 | WP_029653610.1 | -
3-hydroxyacyl-CoA dehydrogenase (acetoacetyl-CoA) | (S)-3-Hydroxybutanoyl-CoA + NAD+ -> Acetoacetyl-CoA + H+ + NADH | cytosol | 1.1.1.35 | WP_029653610.1 or WP_029653652.1 or WP_029654261.1 or WP_029655501.1 | -
3-ketoacyl-CoA thiolase | Acetoacetyl-CoA + CoA -> 2 Acetyl-CoA | cytosol | 2.3.1.9 | WP_029653651.1 or WP_029655499.1 or WP_051146606.1 | -
Acetyl-CoA C-acyltransferase (butanoyl-CoA) (r) | Acetyl-CoA + Butanoyl-CoA <-> 3-Oxohexanoyl-CoA + CoA | cytosol | 2.3.1.9 | WP_029655629.1 or WP_051146606.1 | -
3-hydroxyacyl-CoA dehydrogenase (3-oxohexanoyl-CoA) | 3-Oxohexanoyl-CoA + H+ + NADH <-> (S)-3-Hydroxyhexanoyl-CoA + NAD+ | cytosol | 1.1.1.35 | WP_029653610.1 | -
3-hydroxyacyl-CoA dehydrogenase (3-oxohexanoyl-CoA) | (S)-3-Hydroxyhexanoyl-CoA + NAD+ -> 3-Oxohexanoyl-CoA + H+ + NADH | cytosol | 1.1.1.35 | WP_029653610.1 or WP_029653652.1 or WP_029654261.1 or WP_029655501.1 | -
Acetyl-CoA C-acyltransferase (hexanoyl-CoA) (r) | Acetyl-CoA + Hexanoyl-CoA (n-C6:0CoA) <-> 3-Oxooctanoyl-CoA + CoA | cytosol | 2.3.1.9 | WP_029655629.1 or WP_051146606.1 | -
3-hydroxyacyl-CoA dehydrogenase (3-oxooctanoyl-CoA) | 3-Oxooctanoyl-CoA + H+ + NADH <-> (S)-3-Hydroxyoctanoyl-CoA + NAD+ | cytosol | 1.1.1.35 | WP_029653610.1 | -
3-hydroxyacyl-CoA dehydrogenase (3-oxooctanoyl-CoA) | (S)-3-Hydroxyoctanoyl-CoA + NAD+ -> 3-Oxooctanoyl-CoA + H+ + NADH | cytosol | 1.1.1.35 | WP_029653610.1 or WP_029653652.1 or WP_029654261.1 or WP_029655501.1 | -
Acetyl-CoA C-acyltransferase (octanoyl-CoA) (r) | Acetyl-CoA + Octanoyl-CoA (n-C8:0CoA) <-> 3-Oxodecanoyl-CoA + CoA | cytosol | 2.3.1.9 | WP_029655629.1 or WP_051146606.1 | -
3-hydroxyacyl-CoA dehydrogenase (3-oxodecanoyl-CoA) | 3-Oxodecanoyl-CoA + H+ + NADH <-> (S)-3-Hydroxydecanoyl-CoA + NAD+ | cytosol | 1.1.1.35 | WP_029653610.1 | -
3-hydroxyacyl-CoA dehydratase (3-hydroxydecanoyl-CoA) | (S)-3-Hydroxydecanoyl-CoA <-> Trans-Dec-2-enoyl-CoA + H2O | cytosol | 4.2.1.74 | WP_029652263.1 or WP_029653610.1 or WP_029653652.1 | -
Acyl-CoA dehydrogenase (decanoyl-CoA) | Decanoyl-CoA (n-C10:0CoA) + FAD <-> Trans-Dec-2-enoyl-CoA + FADH2 | cytosol | 1.3.99.3 | WP_029652264.1 or WP_029652813.1 or WP_029652814.1 or WP_029654606.1 or WP_029654757.1 or WP_029655081.1 | -
3-hydroxyacyl-CoA dehydrogenase (3-oxodecanoyl-CoA) | (S)-3-Hydroxydecanoyl-CoA + NAD+ -> 3-Oxodecanoyl-CoA + H+ + NADH | cytosol | 1.1.1.35 | WP_029653610.1 or WP_029653652.1 or WP_029654261.1 or WP_029655501.1 | -
Acetyl-CoA C-acyltransferase (dodecanoyl-CoA) (r) | Acetyl-CoA + Dodecanoyl-CoA (n-C12:0CoA) <-> 3-Oxotetradecanoyl-CoA + CoA | cytosol | 2.3.1.9 | WP_029655629.1 or WP_051146606.1 | -
3-hydroxyacyl-CoA dehydrogenase (3-oxotetradecanoyl-CoA) | 3-Oxotetradecanoyl-CoA + H+ + NADH <-> (S)-3-Hydroxytetradecanoyl-CoA + NAD+ | cytosol | 1.1.1.35 | WP_029653610.1 | -
3-hydroxyacyl-CoA dehydrogenase (3-oxotetradecanoyl-CoA) | (S)-3-Hydroxytetradecanoyl-CoA + NAD+ -> 3-Oxotetradecanoyl-CoA + H+ + NADH | cytosol | 1.1.1.35 | WP_029653610.1 or WP_029653652.1 or WP_029654261.1 or WP_029655501.1 | -
Acetyl-CoA C-acyltransferase (tetradecanoyl-CoA) (r) | Acetyl-CoA + Tetradecanoyl-CoA (n-C14:0CoA) <-> 3-Oxohexadecanoyl-CoA + CoA | cytosol | 2.3.1.9 | WP_029655629.1 or WP_051146606.1 | -
3-hydroxyacyl-CoA dehydrogenase (3-oxohexadecanoyl-CoA) | 3-Oxohexadecanoyl-CoA + H+ + NADH <-> (S)-3-Hydroxyhexadecanoyl-CoA + NAD+ | cytosol | 1.1.1.35 | WP_029653610.1 | -
3-hydroxyacyl-CoA dehydrogenase (3-oxohexadecanoyl-CoA) | (S)-3-Hydroxyhexadecanoyl-CoA + NAD+ -> 3-Oxohexadecanoyl-CoA + H+ + NADH | cytosol | 1.1.1.35 | WP_029653610.1 or WP_029653652.1 or WP_029654261.1 or WP_029655501.1 | -
Acetyl-CoA acyltransferase (hexadecanoyl-CoA), (r) | 3-Oxooctadecanoyl-CoA + CoA <-> Acetyl-CoA + Palmitoyl-CoA (n-C16:0CoA) | cytosol | - | WP_029655629.1 or WP_051146606.1 | -
Acetyl-CoA carboxylase | Acetyl-CoA + ATP + Bicarbonate -> ADP + H+ + Malonyl-CoA + Phosphate | cytosol | 6.4.1.2 | WP_029653381.1 and WP_029654747.1 and WP_029654748.1 and WP_029655416.1 | -
Malonyl-CoA-ACP transacylase | Acyl carrier protein + Malonyl-CoA <-> CoA + Malonyl-[acyl-carrier protein] | cytosol | 2.3.1.86 | WP_029653922.1 or (WP_022988070.1 and WP_029653922.1) | -
Beta-ketoacyl-ACP synthase | Acetyl-ACP + H+ + Malonyl-[acyl-carrier protein] -> Acyl carrier protein + Acetoacetyl-ACP + CO2 | cytosol | 2.3.1.86 | WP_029652436.1 or WP_029653345.1 or WP_029653920.1 | -
Acetyl-CoA ACP transacylase | Acyl carrier protein + Acetyl-CoA <-> Acetyl-ACP + CoA | cytosol | 2.3.1.86 | WP_029652436.1 or WP_029653345.1 or WP_029653526.1 or (WP_022988070.1 and WP_029653526.1) | -
Beta-ketoacyl-ACP synthase (2) | Acetyl-CoA + H+ + Malonyl-[acyl-carrier protein] -> Acetoacetyl-ACP + CO2 + CoA | cytosol | 2.3.1.180 | WP_029653220.1 or WP_029653345.1 or WP_029653526.1 | -
3-hydroxy-myristoyl-ACP synthesis | Dodecanoyl-ACP (n-C12:0ACP) + 2 H+ + Malonyl-[acyl-carrier protein] + NADPH -> (R)-3-Hydroxytetradecanoyl-[acyl-carrier protein] + Acyl carrier protein + CO2 + NADP+ | cytosol | - | (WP_029652436.1 and WP_029653921.1) or (WP_029653920.1 and WP_029653921.1) | -
Malonyl-ACP decarboxylase | H+ + Malonyl-[acyl-carrier protein] -> Acetyl-ACP + CO2 | cytosol | 4.1.1.87 | WP_029652436.1 or WP_029653345.1 | -
Acetyl-CoA C-acyltransferase (decanoyl-CoA) (r) | 3-Oxododecanoyl-CoA + CoA -> Acetyl-CoA + Decanoyl-CoA (n-C10:0CoA) | cytosol | 2.3.1.9 | WP_029655629.1 or WP_051146606.1 | -
3-hydroxyacyl-CoA dehydrogenase (3-oxododecanoyl-CoA) | 3-Oxododecanoyl-CoA + H+ + NADH <-> (S)-3-Hydroxydodecanoyl-CoA + NAD+ | cytosol | 1.1.1.35 | WP_029653610.1 | -
3-hydroxyacyl-CoA dehydrogenase (3-oxododecanoyl-CoA) | (S)-3-Hydroxydodecanoyl-CoA + NAD+ -> 3-Oxododecanoyl-CoA + H+ + NADH | cytosol | 1.1.1.35 | WP_029653610.1 or WP_029653652.1 or WP_029654261.1 or WP_029655501.1 | -
3-hydroxyacyl-CoA dehydrogenase (3-oxooctadecanoyl-CoA), peroxisomal | 3-Oxooctadecanoyl-CoA + H+ + NADH <-> (S)-3-Hydroxyoctadecanoyl-CoA + NAD+ | cytosol | 1.1.1.35 | WP_029653610.1 | -
3-hydroxyacyl-CoA dehydrogenase (3-oxooctadecanoyl-CoA) | (S)-3-Hydroxyoctadecanoyl-CoA + NAD+ -> 3-Oxooctadecanoyl-CoA + H+ + NADH | cytosol | 1.1.1.35 | WP_029653610.1 or WP_029654261.1 | -

Genes: WP_029652422.1, WP_029654243.1, WP_029655629.1, WP_051146606.1, WP_029653381.1, WP_029654747.1, WP_029654748.1, WP_029655416.1, WP_029652264.1, WP_029652813.1, WP_029652814.1, WP_029654606.1, WP_029654757.1, WP_029655081.1, WP_029652436.1, WP_029653345.1, WP_029653526.1, WP_022988070.1, WP_029652263.1, WP_029654261.1, WP_029653610.1, WP_029653652.1, WP_029655501.1, WP_029653920.1, WP_029653220.1, WP_029653921.1, WP_029653651.1, WP_029655499.1, WP_029653922.1